MapMan bin: Protein homeostasis > proteolysis > metallopeptidase activities > FtsH endopeptidase activities > FtsH plastidial protease complexes
Species: Olea europaea
Database: MapMan bin assignment (PLAZA 5.0)
Identifier: 19.4.5.8.2
Parent bin: Protein homeostasis > proteolysis > metallopeptidase activities > FtsH endopeptidase activities
Child terms with annotated genes: Protein homeostasis > proteolysis > metallopeptidase activities > FtsH endopeptidase activities > FtsH plastidial protease complexes > component FtsH1/2/5/6/8 (4); Protein homeostasis > proteolysis > metallopeptidase activities > FtsH endopeptidase activities > FtsH plastidial protease complexes > component FtsH7/9 (2)

Protein homeostasis > proteolysis > metallopeptidase activities > FtsH endopeptidase activities > FtsH plastidial protease complexes > component FtsH1/2/5/6/8 (4):
- Oeu004404.1
- Oeu024436.1
- Oeu056216.1
- Oeu058863.1

Protein homeostasis > proteolysis > metallopeptidase activities > FtsH endopeptidase activities > FtsH plastidial protease complexes > component FtsH7/9 (2):
Oeu049273.1 Oeu009381.1
